L-cysteine biosynthesis in Runella rosea

Class: Amino-acid biosynthesis. Proteins placed by automatic annotation (unreviewed entries).

Sub-pathway: L-cysteine from L-serine
Step 2 of 2: cysteine synthase (EC 2.5.1.47). Genes: cysM (DR864_13220, A0A344TJ24)
  O-acetyl-L-serine + hydrogen sulfide = L-cysteine + acetate [RHEA:14829]
